Organism: Riemerella anatipestifer ATCC 11845 = DSM 15868. Proteins placed by automatic annotation (unreviewed entries).

Sub-pathway: malonyl-CoA from acetyl-CoA
Step 1 of 1: biotin carboxylase (EC 6.3.4.14). Genes: RA0C_1260 (E4TCB3)
  N(6)-biotinyl-L-lysyl-[protein] + hydrogencarbonate + ATP = N(6)-carboxybiotinyl-L-lysyl-[protein] + ADP + phosphate + H(+) [RHEA:13501]
Step 1 of 1: acetyl-CoA carboxytransferase (EC 2.1.3.15). Genes: accA (RA0C_1090, E4TBV9), accD (RA0C_1176, E4TC40)
  N(6)-carboxybiotinyl-L-lysyl-[protein] + acetyl-CoA = N(6)-biotinyl-L-lysyl-[protein] + malonyl-CoA [RHEA:54728]

Pathway: malonyl-CoA biosynthesis (lipid metabolism) in Riemerella anatipestifer ATCC 11845 = DSM 15868.
